Pdcd1
Organism: Rattus norvegicus

Receptors in cell-cell communication lists:
Cd274: listed by ConnectomeDB2025; inferred from the human pair; PMID 37389416
Pdcd1lg2: listed by ConnectomeDB2025; inferred from the human pair; PMID 12893276